# Vitamin B6 metabolism - Pseudomonas tremae
KEGG pathway ptre00750
Organism: Pseudomonas tremae (Prokaryotes > Bacteria > other Gammaproteobacteria > Pseudomonas)
Derived from the reference map by orthology, which does not show that the pathway is active here.
Only part of this genome's gene assignments is listed here.
Class: Metabolism > Metabolism of cofactors and vitamins

Pyridoxal phosphate biosynthesis, erythrose-4P => pyridoxal-P (module M00124, complete in this genome)
Step 1: D-Erythrose 4-phosphate <=> 4-Phospho-D-erythronate. D-Erythrose 4-phosphate + NAD+ + H2O <=> 4-Phospho-D-erythronate + NADH + H+ (R01825, EC 1.2.1.72). Catalysed by D-erythrose 4-phosphate dehydrogenase: epd (I9H09_23415).
Step 2: 4-Phospho-D-erythronate <=> 2-Oxo-3-hydroxy-4-phosphobutanoate. 4-Phospho-D-erythronate + NAD+ <=> 2-Oxo-3-hydroxy-4-phosphobutanoate + NADH + H+ (R04210, EC 1.1.1.290). Catalysed by erythronate-4-phosphate dehydrogenase: pdxB (I9H09_08925).
Step 3: 2-Oxo-3-hydroxy-4-phosphobutanoate <=> O-Phospho-4-hydroxy-L-threonine. O-Phospho-4-hydroxy-L-threonine + 2-Oxoglutarate <=> 2-Oxo-3-hydroxy-4-phosphobutanoate + L-Glutamate (R05085, EC 2.6.1.52). Catalysed by phosphoserine aminotransferase: serC (I9H09_07695).
Step 4: O-Phospho-4-hydroxy-L-threonine => 2-Amino-3-oxo-4-phosphonooxybutyrate. O-Phospho-4-hydroxy-L-threonine + NAD+ <=> 2-Amino-3-oxo-4-phosphonooxybutyrate + NADH + H+ (R05681, EC 1.1.1.262). Catalysed by 4-hydroxythreonine-4-phosphate dehydrogenase: pdxA (I9H09_02115), pdxA (I9H09_11920).
Step 5: 2-Amino-3-oxo-4-phosphonooxybutyrate => 3-Amino-2-oxopropyl phosphate. 2-Amino-3-oxo-4-phosphonooxybutyrate <=> 3-Amino-2-oxopropyl phosphate + CO2 (R07406, EC 1.1.1.262). Catalysed by 4-hydroxythreonine-4-phosphate dehydrogenase: pdxA.
Step 6: 3-Amino-2-oxopropyl phosphate => Pyridoxine phosphate. 3-Amino-2-oxopropyl phosphate + 1-Deoxy-D-xylulose 5-phosphate <=> Pyridoxine phosphate + Orthophosphate + 2 H2O (R05838, EC 2.6.99.2). Catalysed by pyridoxine 5-phosphate synthase: pdxJ (I9H09_18505).
Step 7: Pyridoxine phosphate => Pyridoxal phosphate. Pyridoxine phosphate + Oxygen <=> Hydrogen peroxide + Pyridoxal phosphate (R00278, EC 1.4.3.5). Catalysed by pyridoxamine 5'-phosphate oxidase: pdxH (I9H09_17890).

Further reactions
O-Phospho-4-hydroxy-L-threonine => 4-Hydroxy-L-threonine. O-Phospho-4-hydroxy-L-threonine + H2O <=> 4-Hydroxy-L-threonine + Orthophosphate (R05086, EC 4.2.3.1). Catalysed by threonine synthase: I9H09_06335.
Pyridoxal => Pyridoxal phosphate. ATP + Pyridoxal <=> ADP + Pyridoxal phosphate (R00174, EC 2.7.1.35). Catalysed by pyridoxine kinase: pdxY (I9H09_00505).
Pyridoxine <=> Pyridoxal. Pyridoxine + Oxygen <=> Pyridoxal + Hydrogen peroxide (R01711, EC 1.4.3.5). Catalysed by pyridoxamine 5'-phosphate oxidase: pdxH.
Pyridoxine => Pyridoxine phosphate. ATP + Pyridoxine <=> ADP + Pyridoxine phosphate (R01909, EC 2.7.1.35). Catalysed by pyridoxine kinase: pdxY.
Pyridoxamine phosphate => Pyridoxal phosphate. Pyridoxamine phosphate + H2O + Oxygen <=> Pyridoxal phosphate + Ammonia + Hydrogen peroxide (R00277, EC 1.4.3.5). Catalysed by pyridoxamine 5'-phosphate oxidase: pdxH.
Pyridoxamine <=> Pyridoxal. Pyridoxamine + H2O + Oxygen <=> Pyridoxal + Ammonia + Hydrogen peroxide (R01710, EC 1.4.3.5). Catalysed by pyridoxamine 5'-phosphate oxidase: pdxH.
Pyridoxamine => Pyridoxamine phosphate. ATP + Pyridoxamine <=> ADP + Pyridoxamine phosphate (R02493, EC 2.7.1.35). Catalysed by pyridoxine kinase: pdxY.

Modules complete in this genome
Pyridoxal phosphate biosynthesis, erythrose-4P => pyridoxal-P (M00124)
